Tetrahydrofolate biosynthesis in Helicobacter japonicus

Class: Cofactor biosynthesis. Proteins placed by automatic annotation (unreviewed entries).

Other members. Genes: folK (LS65_002725, A0A099BE03), LS65_000120 (A0A4U8TTA8)
